DUMP biosynthesis in Aeromonas simiae

Class: Pyrimidine metabolism. Proteins placed by automatic annotation (unreviewed entries).

Sub-pathway: dUMP from dCTP (dUTP route)
Step 1 of 2: dCTP deaminase (EC 3.5.4.13). Genes: dcd (FE240_08105, A0A5J6WU50)
  dCTP + H2O + H(+) = dUTP + NH4(+) [RHEA:22680]
Step 2 of 2: dUTP diphosphatase (EC 3.6.1.23). Genes: dut (FE240_18110, A0A5J6WZ71)
  dUTP + H2O = dUMP + diphosphate + H(+) [RHEA:10248]
